Organism: Sus scrofa

Ligands in cell-cell communication lists:
- LPL (Lipoprotein lipase): listed by ConnectomeDB2025; inferred from the human pair; PMID 17403372

Receptor: GPIHBP1